A KEGG organism pathway
Organism: Roseovarius phycicola (Prokaryotes > Bacteria > Alphaproteobacteria > Roseovarius)
The steps and any description are KEGG's general ones. This genome's genes are matched to them by orthology.
Only part of this genome's gene assignments is listed here.

[Interactions and regulation (reference wiring, genes placed by orthology)]
* beta-Lactam antibiotics inhibits RZ517_11550 [mrcA] and RZ517_12470 [ftsI].

[Genes]
* nagZ (RZ517_10705): (GenBank) beta-N-acetylhexosaminidase [K01207; EC 3.2.1.52]
* RZ517_12470: penicillin-binding protein 2 [K03587; EC 3.4.16.4]
* RZ517_11550: PBP1A family penicillin-binding protein [K05366; EC 2.4.99.28, 3.4.16.4]

The pathway described above: beta-Lactam resistance - Roseovarius phycicola
KEGG pathway rphc01501
Class: Human Diseases > Drug resistance: antimicrobial
